Organism: Amborella trichopoda
Source: MapMan bin assignment (PLAZA 5.0)

Transcription factor protease (1):
ATR0315G070

Transcription factor protease (1):
ATR0737G179

Transcription factor (1):
ATR0307G054

Regulatory co-chaperone (1):
ATR1153G063

MapMan bin: Multi-process regulation > UPR (Unfolded Protein Response) signalling > S1P/S2P-bZIP17/28 pathway
Identifier: 27.11.2
Parent bin: Multi-process regulation > UPR (Unfolded Protein Response) signalling
Child terms with annotated genes: Multi-process regulation > UPR (Unfolded Protein Response) signalling > S1P/S2P-bZIP17/28 pathway > transcription factor protease (S1P) (1); Multi-process regulation > UPR (Unfolded Protein Response) signalling > S1P/S2P-bZIP17/28 pathway > transcription factor protease (S2P) (1); Multi-process regulation > UPR (Unfolded Protein Response) signalling > S1P/S2P-bZIP17/28 pathway > transcription factor (bZIP17/28) (1); Multi-process regulation > UPR (Unfolded Protein Response) signalling > S1P/S2P-bZIP17/28 pathway > regulatory co-chaperone (BAG7) (1)
